Lipid IV(A) biosynthesis in Paracoccus chinensis

Class: Glycolipid biosynthesis. Proteins placed by automatic annotation (unreviewed entries).

Sub-pathway: lipid IV(A) from (3R)-3-hydroxytetradecanoyl-[acyl-carrier-protein] and UDP-N-acetyl-alpha-D-glucosamine
Step 1 of 6: acyl-[acyl-carrier-protein]--UDP-N-acetylglucosamine O-acyltransferase (EC 2.3.1.129). Genes: lpxA (SAMN04487971_11738, A0A1G9LZH2)
  a (3R)-hydroxyacyl-[ACP] + UDP-N-acetyl-alpha-D-glucosamine = a UDP-3-O-[(3R)-3-hydroxyacyl]-N-acetyl-alpha-D-glucosamine + holo-[ACP] [RHEA:67812]
Step 2 of 6: UDP-3-O-acyl-N-acetylglucosamine deacetylase (EC 3.5.1.108). Genes: lpxC (SAMN04487971_10290, A0A1G9DJH9)
  a UDP-3-O-[(3R)-3-hydroxyacyl]-N-acetyl-alpha-D-glucosamine + H2O = a UDP-3-O-[(3R)-3-hydroxyacyl]-alpha-D-glucosamine + acetate [RHEA:67816]
Step 6 of 6: tetraacyldisaccharide 4'-kinase (EC 2.7.1.130). Genes: lpxK (SAMN04487971_10741, A0A1G9HW95)
  a lipid A disaccharide + ATP = a lipid IVA + ADP + H(+) [RHEA:67840]
